A KEGG organism pathway
Organism: Alcaligenes ammonioxydans (Prokaryotes > Bacteria > Betaproteobacteria > Alcaligenes)
The steps and any description are KEGG's general ones. This genome's genes are matched to them by orthology.

[Interactions and regulation (reference wiring, genes placed by orthology)]
* Sulfate/Thiosulfate is linked to the complex of FE795_10425 [cysA] + cysW + cysT + FE795_16055 [cysP] (relation type not given).
* Orthophosphate is linked to the complex of pstB + pstA + pstC + pstS (relation type not given).
* L-Lysine/L-Arginine/L-Ornithine is linked to the complex of FE795_05290 [argT] + FE795_05285 [hisQ] + FE795_05280 [hisM] + FE795_00345 [hisP] (relation type not given).
* L-Glutamine is linked to the complex of glnQ + FE795_03795 [glnP] + glnH (relation type not given).
* Orthophosphoric monoester is linked to the complex of phnC + phnE + FE795_02065 [phnD] (relation type not given).
* L-Histidine is linked to the complex of FE795_00345 [hisP] + FE795_05285 [hisQ] + FE795_05280 [hisM] (relation type not given).
* Capsular polysaccharide is linked to the complex of FE795_15725 [kpsM] + FE795_15720 [kpsT] + FE795_15715 [kpsE] (relation type not given).
* Alkanesulfonate is linked to the complex of FE795_04120 [ssuB]/FE795_15285 [ssuB] + FE795_04125 [ssuC]/FE795_15290 [ssuC] + FE795_04115 [ssuA]/FE795_15295 [ssuA] (relation type not given).
* L-Glutamate/L-Aspartate is linked to FE795_07710 [gltL] (relation type not given).
* Octopine/Nopaline is linked to the complex of FE795_00990 [occP] + FE795_00980 [occQ] + FE795_00975 [occM] + FE795_00985 [occT] (relation type not given).
* Fe3+ is linked to the complex of FE795_00145 [afuC] group (FE795_00145 [afuC], FE795_04660 [afuC], FE795_07590 [afuC], FE795_08665 [afuC], FE795_10595 [afuC], FE795_13450 [afuC]) + FE795_00150 [afuB] group (FE795_00150 [afuB], FE795_04655 [afuB], FE795_07595 [afuB], FE795_08670 [afuB], FE795_10600 [afuB], FE795_13445 [afuB]) + FE795_00140 [afuA] group (FE795_00140 [afuA], FE795_04650 [afuA], FE795_07600 [afuA], FE795_08675 [afuA], FE795_10610 [afuA], FE795_13455 [afuA]) (relation type not given).
* Molybdate is linked to the complex of FE795_04075 [modC] + modB + modA (relation type not given).
* L-Amino acid is linked to the complex of FE795_14625 [aapP] + FE795_14630 [aapM] + FE795_14635 [aapQ] + FE795_01050 [aapJ]/FE795_14640 [aapJ] (relation type not given).
* Lipoprotein is linked to the complex of FE795_07220 [lolD] + FE795_07215 [lolC_E_F] (relation type not given).
* Putrescine is linked to the complex of FE795_05470 [potI] + potA + FE795_05455 [potF] + FE795_05465 [potH] (relation type not given).
* Lipopolysaccharide is linked to the complex of lptB + lptG + lptF (relation type not given).
* Heme is linked to the complex of ccmA + ccmB + ccsA (relation type not given).
* Betaine/Choline/L-Proline is linked to the complex of FE795_11810 [proV]/FE795_16930 [proV] + FE795_11815 [proW] + FE795_11820 [proX] (relation type not given).
* L-Valine/L-Leucine/L-Isoleucine is linked to the complex of FE795_01040 [livF] group (FE795_01040 [livF], FE795_01390 [livF], FE795_02985 [livF], FE795_06860 [livF], FE795_08755 [livF], FE795_12205 [livF], FE795_12215 [livF], FE795_12825 [livF], FE795_13855 [livF]) + FE795_12220 [livG] group (FE795_12220 [livG], FE795_00085 [livG], FE795_01020 [livG], FE795_01395 [livG], FE795_02980 [livG], FE795_06855 [livG], FE795_08750 [livG], FE795_12830 [livG], FE795_13860 [livG]) + livM group (livM, FE795_00080 [livM], FE795_01030 [livM], FE795_01400 [livM], FE795_02975 [livM], FE795_06850 [livM], FE795_12835 [livM]) + livH group (livH, FE795_00075 [livH], FE795_01025 [livH], FE795_01405 [livH], FE795_02970 [livH], FE795_06845 [livH], FE795_12225 [livH], FE795_12840 [livH], FE795_13865 [livH]) + FE795_00070 [livK] group (FE795_00070 [livK], FE795_01035 [livK], FE795_01410 [livK], FE795_02965 [livK], FE795_06420 [livK], FE795_06590 [livK], FE795_06840 [livK], FE795_08705 [livK], FE795_08735 [livK], FE795_12230 [livK], FE795_12845 [livK], FE795_13075 [livK], FE795_13870 [livK]) (relation type not given).
* D-Methionine is linked to the complex of FE795_00410 [metN]/FE795_03775 [metN] + FE795_00415 [metI]/FE795_03780 [metI] + FE795_00400 [metQ] group (FE795_00400 [metQ], FE795_00405 [metQ], FE795_00430 [metQ], FE795_00440 [metQ], FE795_03785 [metQ]) (relation type not given).
* Dipeptide/Heme/5-Aminolevulinate is linked to the complex of FE795_10945 [dppD] + FE795_10950 [dppC] + FE795_10955 [dppB] + FE795_10960 [dppA] (relation type not given).
* Phospholipid is linked to the complex of FE795_00855 [mlaF]/FE795_15900 [mlaF] + mlaE/FE795_00850 [mlaE] + FE795_15920 [mlaC] + mlaD/FE795_00860 [mlaD] (relation type not given).
* Adenosine/Inosine/Uridine is linked to the complex of FE795_03145 [bmpA]/FE795_13540 [bmpA] + FE795_13545 [nupC] + FE795_13555 [nupA] + FE795_13550 [nupB] (relation type not given).
* sn-Glycerol 3-phosphate is linked to the complex of FE795_02245 [ugpC]/FE795_08710 [ugpC] + ugpE/FE795_02260 [ugpE] + FE795_02255 [ugpA] + ugpB/FE795_02250 [ugpB] (relation type not given).

[Genes]
* FE795_16055: sulfate ABC transporter substrate-binding protein [K02048]
* FE795_10440: sulfate ABC transporter substrate-binding protein [K23163]
* cysT (FE795_10435): sulfate ABC transporter permease subunit CysT [K02046]
* cysT (FE795_16050): sulfate ABC transporter permease subunit CysT [K02046]
* cysW (FE795_10430): sulfate ABC transporter permease subunit CysW [K02047]
* cysW (FE795_16045): sulfate ABC transporter permease subunit CysW [K02047]
* FE795_10425: sulfate ABC transporter ATP-binding protein [K02045; EC 7.3.2.3]
* FE795_04115: ABC transporter substrate-binding protein [K15553]
* FE795_15295: ABC transporter substrate-binding protein [K15553]
* FE795_04125: ABC transporter permease [K15554]
* FE795_15290: ABC transporter permease subunit [K15554]
* FE795_04120: ABC transporter ATP-binding protein [K15555; EC 7.6.2.14]
* FE795_15285: ABC transporter ATP-binding protein [K15555; EC 7.6.2.14]
* modA (FE795_00500): molybdate ABC transporter substrate-binding protein [K02020]
* modA (FE795_04065): molybdate ABC transporter substrate-binding protein [K02020]
* modB (FE795_00495): molybdate ABC transporter permease subunit [K02018]
* modB (FE795_04070): molybdate ABC transporter permease subunit [K02018]
* FE795_04075: ATP-binding cassette domain-containing protein [K02017; EC 7.3.2.5]
* FE795_00140: extracellular solute-binding protein [K02012]
* FE795_04650: extracellular solute-binding protein [K02012]
* FE795_07600: ABC transporter substrate-binding protein [K02012]
* FE795_08675: Fe(3+) ABC transporter substrate-binding protein [K02012]
* FE795_10610: putative 2-aminoethylphosphonate ABC transporter substrate-binding protein [K02012]
* FE795_13455: extracellular solute-binding protein [K02012]
* FE795_00150: iron ABC transporter permease [K02011]
* FE795_04655: iron ABC transporter permease [K02011]
* FE795_07595: iron ABC transporter permease [K02011]
* FE795_08670: iron ABC transporter permease [K02011]
* FE795_10600: putative 2-aminoethylphosphonate ABC transporter permease subunit [K02011]
* FE795_13445: iron ABC transporter permease [K02011]
* FE795_00145: ABC transporter ATP-binding protein [K02010; EC 7.2.2.7]
* FE795_04660: ABC transporter ATP-binding protein [K02010; EC 7.2.2.7]
* FE795_07590: ABC transporter ATP-binding protein [K02010; EC 7.2.2.7]
* FE795_08665: ABC transporter ATP-binding protein [K02010; EC 7.2.2.7]
* FE795_10595: putative 2-aminoethylphosphonate ABC transporter ATP-binding protein [K02010; EC 7.2.2.7]
* FE795_13450: ABC transporter ATP-binding protein [K02010; EC 7.2.2.7]
* FE795_05455: polyamine ABC transporter substrate-binding protein [K11073]
* FE795_05470: ABC transporter permease subunit [K11074]
* FE795_05465: ABC transporter permease subunit [K11075]
* potA (FE795_05460): polyamine ABC transporter ATP-binding protein [K11076; EC 7.6.2.16]
* FE795_11820: ABC transporter substrate-binding protein [K02002]
* FE795_11815: proline/glycine betaine ABC transporter permease [K02001]
* FE795_11810: glycine betaine/L-proline ABC transporter ATP-binding protein [K02000; EC 7.6.2.9]
* FE795_16930: ATP-binding cassette domain-containing protein [K02000; EC 7.6.2.9]
* FE795_15920: ABC transporter substrate-binding protein [K07323]
* FE795_00860: MCE family protein [K02067]
* mlaD (FE795_15910): outer membrane lipid asymmetry maintenance protein MlaD [K02067]
* FE795_00850: ABC transporter permease [K02066]
* mlaE (FE795_15905): lipid asymmetry maintenance ABC transporter permease subunit MlaE [K02066]
* FE795_00855: ATP-binding cassette domain-containing protein [K02065]
* FE795_15900: ABC transporter ATP-binding protein [K02065]
* FE795_03145: BMP family ABC transporter substrate-binding protein [K07335]
* FE795_13540: BMP family ABC transporter substrate-binding protein [K07335]
* FE795_13550: ABC transporter permease [K23535]
* FE795_13545: ABC transporter permease [K23536]
* FE795_13555: ABC transporter ATP-binding protein [K23537]
* FE795_02250: ABC transporter substrate-binding protein [K05813]
* ugpB (FE795_08725): sn-glycerol-3-phosphate ABC transporter substrate-binding protein UgpB [K05813]
* FE795_02255: sugar ABC transporter permease [K05814]
* FE795_02260: carbohydrate ABC transporter permease [K05815]
* ugpE (FE795_08715): sn-glycerol-3-phosphate ABC transporter permease UgpE [K05815]
* FE795_02245: ABC transporter ATP-binding protein [K05816; EC 7.6.2.10]
* FE795_08710: sn-glycerol-3-phosphate import ATP-binding protein UgpC [K05816; EC 7.6.2.10]
* pstS (FE795_04210): phosphate ABC transporter substrate-binding protein PstS [K02040]
* pstC (FE795_04215): phosphate ABC transporter permease subunit PstC [K02037]
* pstA (FE795_04220): phosphate ABC transporter permease PstA [K02038]
* pstB (FE795_04225): phosphate ABC transporter ATP-binding protein PstB [K02036; EC 7.3.2.1]
* FE795_02065: phosphate/phosphite/phosphonate ABC transporter substrate-binding protein [K02044]
* phnE (FE795_02070): phosphonate ABC transporter, permease protein PhnE [K02042]
* phnC (FE795_02075): phosphonate ABC transporter ATP-binding protein [K02041; EC 7.3.2.2]
* FE795_05290: ABC transporter substrate-binding protein [K10013]
* FE795_05280: ABC transporter permease subunit [K10015]
* FE795_05285: ABC transporter permease subunit [K10016]
* FE795_00345: ATP-binding cassette domain-containing protein [K10017; EC 7.4.2.1]
* glnH (FE795_03790): glutamine ABC transporter substrate-binding protein GlnH [K10036]
* FE795_03795: ABC transporter permease subunit [K10037]
* glnQ (FE795_03800): glutamine ABC transporter ATP-binding protein GlnQ [K10038; EC 7.4.2.1]
* FE795_07710: amino acid ABC transporter ATP-binding protein [K10004; EC 7.4.2.1]
* FE795_00985: transporter substrate-binding domain-containing protein [K10018]
* FE795_00975: ABC transporter permease subunit [K10019]
* FE795_00980: ABC transporter permease subunit [K10020]
* FE795_00990: amino acid ABC transporter ATP-binding protein [K10021; EC 7.4.2.1]
* FE795_01050: amino acid ABC transporter substrate-binding protein [K09969]
* FE795_14640: amino acid ABC transporter substrate-binding protein [K09969]
* FE795_14635: amino acid ABC transporter permease [K09970]
* FE795_14630: amino acid ABC transporter permease [K09971]
* FE795_14625: amino acid ABC transporter ATP-binding protein [K09972; EC 7.4.2.1]
* FE795_00070: ABC transporter substrate-binding protein [K01999]
* FE795_01035: ABC transporter substrate-binding protein [K01999]
* FE795_01410: ABC transporter substrate-binding protein [K01999]
* FE795_02965: ABC transporter substrate-binding protein [K01999]
* FE795_06420: ABC transporter substrate-binding protein [K01999]
* FE795_06590: ABC transporter substrate-binding protein [K01999]
* FE795_06840: branched-chain amino acid ABC transporter substrate-binding protein [K01999]
* FE795_08705: branched-chain amino acid ABC transporter substrate-binding protein [K01999]
* FE795_08735: high-affinity branched-chain amino acid ABC transporter substrate-binding protein [K01999]
* FE795_12230: ABC transporter substrate-binding protein [K01999]
* FE795_12845: ABC transporter substrate-binding protein [K01999]
* FE795_13075: transporter substrate-binding domain-containing protein [K01999]
* FE795_13870: ABC transporter substrate-binding protein [K01999]
* FE795_00075: branched-chain amino acid ABC transporter permease [K01997]
* FE795_01025: branched-chain amino acid ABC transporter permease [K01997]
* FE795_01405: branched-chain amino acid ABC transporter permease [K01997]
* FE795_02970: branched-chain amino acid ABC transporter permease [K01997]
* FE795_06845: branched-chain amino acid ABC transporter permease [K01997]
* livH (FE795_08740): high-affinity branched-chain amino acid ABC transporter permease LivH [K01997]
* FE795_12225: branched-chain amino acid ABC transporter permease [K01997]
* FE795_12840: branched-chain amino acid ABC transporter permease [K01997]
* FE795_13865: ABC transporter permease [K01997]
* FE795_00080: branched-chain amino acid ABC transporter permease [K01998]
* FE795_01030: branched-chain amino acid ABC transporter permease [K01998]
* FE795_01400: branched-chain amino acid ABC transporter permease [K01998]
* FE795_02975: branched-chain amino acid ABC transporter permease [K01998]
* FE795_06850: ABC transporter ATP-binding protein [K01998]
* livM (FE795_08745): high-affinity branched-chain amino acid ABC transporter permease LivM [K01998]
* FE795_12220: branched-chain amino acid ABC transporter ATP-binding protein/permease [K01995]
* FE795_12835: branched-chain amino acid ABC transporter permease [K01998]
* FE795_00085: ATP-binding cassette domain-containing protein [K01995]
* FE795_01020: ABC transporter ATP-binding protein [K01995]
* FE795_01395: ATP-binding cassette domain-containing protein [K01995]
* FE795_02980: ABC transporter ATP-binding protein [K01995]
* FE795_06855: ABC transporter ATP-binding protein [K01995]
* FE795_08750: ABC transporter ATP-binding protein [K01995]
* FE795_12830: ABC transporter ATP-binding protein [K01995]
* FE795_13860: ABC transporter ATP-binding protein [K01995]
* FE795_01040: ABC transporter ATP-binding protein [K01996]
* FE795_01390: ATP-binding cassette domain-containing protein [K01996]
* FE795_02985: ABC transporter ATP-binding protein [K01996]
* FE795_06860: ABC transporter ATP-binding protein [K01996]
* FE795_08755: ABC transporter ATP-binding protein [K01996]
* FE795_12205: ATP-binding cassette domain-containing protein [K01996]
* FE795_12215: ABC transporter ATP-binding protein [K01996]
* FE795_12825: ATP-binding cassette domain-containing protein [K01996]
* FE795_13855: ABC transporter ATP-binding protein [K01996]
* FE795_00400: MetQ/NlpA family ABC transporter substrate-binding protein [K02073]
* FE795_00405: MetQ/NlpA family ABC transporter substrate-binding protein [K02073]
* FE795_00430: MetQ/NlpA family ABC transporter substrate-binding protein [K02073]
* FE795_00440: MetQ/NlpA family ABC transporter substrate-binding protein [K02073]
* FE795_03785: MetQ/NlpA family ABC transporter substrate-binding protein [K02073]
* FE795_00415: ABC transporter permease [K02072]
* FE795_03780: ABC transporter permease [K02072]
* FE795_00410: ATP-binding cassette domain-containing protein [K02071]
* FE795_03775: methionine ABC transporter ATP-binding protein [K02071]
* FE795_10960: ABC transporter substrate-binding protein [K12368]
* FE795_10955: ABC transporter permease [K12369]
* FE795_10950: ABC transporter permease [K12370]
* FE795_10945: ABC transporter ATP-binding protein [K12371]
* FE795_15715: chain-length determining protein [K10107]
* FE795_15725: ABC transporter permease [K09688]
* FE795_15720: ABC transporter ATP-binding protein [K09689; EC 7.6.2.12]
* FE795_07215: lipoprotein-releasing ABC transporter permease subunit [K09808]
* FE795_07220: ABC transporter ATP-binding protein [K09810; EC 7.6.2.-]
* ccmD (FE795_02910): heme exporter protein CcmD [K02196]
* ccsA (FE795_02905): cytochrome c biogenesis protein CcsA [K02195]
* ccmB (FE795_02900): heme exporter protein CcmB [K02194]
* ccmA (FE795_02895): cytochrome c biogenesis heme-transporting ATPase CcmA [K02193; EC 7.6.2.5]
* lptF (FE795_11995): LPS export ABC transporter permease LptF [K07091]
* lptG (FE795_14500): LPS export ABC transporter permease LptG [K11720]
* lptB (FE795_15105): LPS export ABC transporter ATP-binding protein [K06861; EC 7.5.2.5]
* FE795_15630: ABC transporter permease [K19341]
* FE795_15625: ABC transporter ATP-binding protein [K19340]
* FE795_14650: ABC transporter permease [K09811]
* FE795_14645: ATP-binding cassette domain-containing protein [K09812]
* msbA (FE795_05560): lipid A export permease/ATP-binding protein MsbA [K11085; EC 7.5.2.6]
* FE795_07970: ABC transporter ATP-binding protein/permease [K24821]
* FE795_04455: ABC transporter ATP-binding protein [K18893]
* FE795_16775: type I secretion system permease/ATPase [K12541]
* cydC (FE795_15055): thiol reductant ABC exporter subunit CydC [K16012]
* cydD (FE795_15060): thiol reductant ABC exporter subunit CydD [K16013]
* FE795_04440: ATP-binding cassette domain-containing protein [K05685; EC 7.6.2.-]

The pathway described above: ABC transporters - Alcaligenes ammonioxydans
KEGG pathway aamm02010
Class: Environmental Information Processing > Membrane transport
